# Coenzyme metabolism > prenylquinone biosynthesis > solanesyl diphosphate synthase activities > trans-long-chain prenyl diphosphate synthase (PPPS)

Organism: Secale cereale
Source: MapMan bin assignment (PLAZA 5.0)

Genes assigned to this bin (2):
- GWHGASIY029715
- GWHGASIY040888

Identifier: 7.8.2.2
Parent bin: Coenzyme metabolism > prenylquinone biosynthesis > solanesyl diphosphate synthase activities
